# Vitamin B6 metabolism - Cruoricaptor ignavus
KEGG pathway civ00750
Organism: Cruoricaptor ignavus (Prokaryotes > Bacteria > Bacteroidota > Cruoricaptor)
Projected from a reference pathway through KEGG orthologs, so not all of it need apply to this organism.
Only part of this genome's gene assignments is listed here.
Class: Metabolism > Metabolism of cofactors and vitamins

Reactions
  2-Oxo-3-hydroxy-4-phosphobutanoate <=> O-Phospho-4-hydroxy-L-threonine. O-Phospho-4-hydroxy-L-threonine + 2-Oxoglutarate <=> 2-Oxo-3-hydroxy-4-phosphobutanoate + L-Glutamate (R05085, EC 2.6.1.52). Catalysed by phosphoserine aminotransferase: serC (IMZ16_00900).
  3-Amino-2-oxopropyl phosphate => Pyridoxine phosphate. 3-Amino-2-oxopropyl phosphate + 1-Deoxy-D-xylulose 5-phosphate <=> Pyridoxine phosphate + Orthophosphate + 2 H2O (R05838, EC 2.6.99.2). Catalysed by pyridoxine 5-phosphate synthase: IMZ16_09340.
  Pyridoxine phosphate => Pyridoxal phosphate. Pyridoxine phosphate + Oxygen <=> Hydrogen peroxide + Pyridoxal phosphate (R00278, EC 1.4.3.5). Catalysed by pyridoxamine 5'-phosphate oxidase: pdxH (IMZ16_08915).
  Pyridoxine <=> Pyridoxal. Pyridoxine + Oxygen <=> Pyridoxal + Hydrogen peroxide (R01711, EC 1.4.3.5). Catalysed by pyridoxamine 5'-phosphate oxidase: pdxH.
  Pyridoxamine phosphate => Pyridoxal phosphate. Pyridoxamine phosphate + H2O + Oxygen <=> Pyridoxal phosphate + Ammonia + Hydrogen peroxide (R00277, EC 1.4.3.5). Catalysed by pyridoxamine 5'-phosphate oxidase: pdxH.
  Pyridoxamine <=> Pyridoxal. Pyridoxamine + H2O + Oxygen <=> Pyridoxal + Ammonia + Hydrogen peroxide (R01710, EC 1.4.3.5). Catalysed by pyridoxamine 5'-phosphate oxidase: pdxH.
